Biosynthesis of siderophore group nonribosomal peptides in Anabaena variabilis (strain ATCC 29413 / PCC 7937)
Subsystem of Path2Models BMID000000140898, a genome-scale metabolic model of Anabaena variabilis (strain ATCC 29413 / PCC 7937). It holds 3 reactions and 3 genes.
The model assigns no subsystems; reactions are grouped by the KEGG pathway of their KEGG reaction, so a group may be only a fragment of its pathway. Arrows are two-way because the pipeline did not curate directions.

1. chorismate hydroxymutase (MNXR3070_i), EC 5.4.4.2, 5.4.99.6
   chorismate(2-) <-> isochorismate(2-)  (intracellular)
   Genes: Ava_2632 or MetaCyc_GCY3_2665_MONOMER

2. Isochorismate pyruvate-hydrolase (MNXR3071_i), EC 3.3.2.1
   H2O + isochorismate(2-) <-> 2,3-dihydroxy-2,3-dihydrobenzoate + pyruvate  (intracellular)

3. 2,3-dihydro-2,3-dihydroxybenzoate:NAD+ oxidoreductase (MNXR1542_i), EC 1.3.1.28
   H(+) + NADH(2-) + 2,3-dihydroxybenzoate <-> 2,3-dihydroxy-2,3-dihydrobenzoate + NAD(+)  (intracellular)
   Genes: MetaCyc_GCY3_4018_MONOMER